One subsystem of AGORA2 Paludibacter propionicigenes WB4, a genome-scale metabolic model of Paludibacter propionicigenes WB4, version 2.01: 16 reactions and 13 genes.
Reactions are grouped by the subsystem they have in other AGORA2 strains.

reaction | equation | compartment | EC | gene rule | PMID
L-aspartate oxidase | L-aspartate + H2O + O2 => Hydrogen peroxide + Ammonium + Oxaloacetate | cytoplasm | 1.4.3.16 | PALPR_RS14545 | -
L-aspartate oxidase | L-aspartate + Fumarate => H+ + Iminoaspartate + Succinate | cytoplasm | 1.4.3.16 | - | -
quinolinate synthase | Dihydroxyacetone phosphate + Iminoaspartate => 2 H2O + phosphate + quinolinate(2-) | cytoplasm | 4.1.99.- | PALPR_RS10425 | -
Nicotinate-Nucleotide Diphosphorylase (Carboxylating) | 2 H+ + 5-Phospho-alpha-D-ribose 1-diphosphate + quinolinate(2-) => CO2 + Nicotinate D-ribonucleotide + Diphosphate | cytoplasm | 2.4.2.19 | PALPR_RS00955 | -
Nicotinate-Nucleotide Adenylyltransferase | ATP + H+ + Nicotinate D-ribonucleotide => Deamino-NAD+ + Diphosphate | cytoplasm | 2.7.7.1, 2.7.7.18 | PALPR_RS03365 | -
NAD synthase (nh3) | ATP + Deamino-NAD+ + Ammonium => AMP + H+ + NAD+ + Diphosphate | cytoplasm | 6.3.1.5, 6.3.5.1 | PALPR_RS04465 or PALPR_RS06380 | -
NAD Synthase (Glutamine-Hydrolysing) | ATP + Deamino-NAD+ + L-glutamine + H2O => AMP + L-glutamate + H+ + NAD+ + Diphosphate | cytoplasm | 6.3.5.1 | PALPR_RS04465 or PALPR_RS06380 | -
Nicotinate-nucleotide dimethylbenzimidazole phosphoribosyltransferase | 5,6-Dimethylbenzimidazole + Nicotinate D-ribonucleotide => N1-(5-Phospho-alpha-D-ribosyl)-5,6-dimethylbenzimidazole + H+ + Nicotinate | cytoplasm | 2.4.2.21 | PALPR_RS03925 | -
nucleotide phosphatase | H+ + Nicotinate + alpha-D-Ribose 1-phosphate <=> Nicotinate D-ribonucleoside + phosphate | cytoplasm | 2.4.2.1 | PALPR_RS10935 or PALPR_RS02100 | -
Nicotinate D-Ribonucleoside Kinase | ATP + Nicotinate D-ribonucleoside => ADP + H+ + Nicotinate D-ribonucleotide | cytoplasm | 2.7.1.173 | - | -
Nicotinate D-Ribonucleotide Phosphohydrolase | H2O + Nicotinate D-ribonucleotide => Nicotinate D-ribonucleoside + phosphate | cytoplasm | 3.1.3.-, 3.1.3.5 | PALPR_RS09205 or PALPR_RS09210 | -
L-aspartate oxidase | L-aspartate + O2 => Hydrogen peroxide + H+ + Iminoaspartate | cytoplasm | 1.4.3.16 | PALPR_RS14545 | -
NAD Kinase | ATP + NAD+ => ADP + H+ + NADP+ | cytoplasm | 2.7.1.23 | PALPR_RS14260 | -
NAD kinase (dTTP) | dTTP + NAD+ => dTDP + H+ + NADP+ | cytoplasm | 2.7.1.23 | PALPR_RS14260 | -
NMN phosphatase | ADP + H+ + NMN => ATP + N-Ribosylnicotinamide | cytoplasm | 3.1.3.2 | PALPR_RS11970 | -
Purine-Nucleoside Phosphorylase | phosphate + N-Ribosylnicotinamide <=> H+ + Nicotinamide + alpha-D-Ribose 1-phosphate | cytoplasm | 2.4.2.-, 2.4.2.1 | PALPR_RS02100 or PALPR_RS10935 | -

Genes: PALPR_RS14545, PALPR_RS14260, PALPR_RS04465, PALPR_RS06380, PALPR_RS11970, PALPR_RS03365, PALPR_RS03925, PALPR_RS00955, PALPR_RS10935, PALPR_RS02100, PALPR_RS09205, PALPR_RS09210, PALPR_RS10425

Subsystem: NAD metabolism